Ectoine biosynthesis in Actinophytocola xinjiangensis

Class: Amine and polyamine biosynthesis. Proteins placed by automatic annotation (unreviewed entries).

Sub-pathway: L-ectoine from L-aspartate 4-semialdehyde
Step 1 of 3: diaminobutyrate--2-oxoglutarate transaminase (EC 2.6.1.76). Genes: BLA60_19780 (A0A7Z0WKE4)
  L-2,4-diaminobutanoate + 2-oxoglutarate = L-aspartate 4-semialdehyde + L-glutamate [RHEA:11160]
Step 2 of 3: diaminobutyrate acetyltransferase (EC 2.3.1.178). Genes: ectA (BLA60_19785, A0A7Z0WKE5)
  L-2,4-diaminobutanoate + acetyl-CoA = (2S)-4-acetamido-2-aminobutanoate + CoA + H(+) [RHEA:16901]
Step 3 of 3: ectoine synthase (EC 4.2.1.108). Genes: BLA60_30650 (A0A7Z0WGE2), ectC (BLA60_19775, A0A7Z0WLC6)
  (2S)-4-acetamido-2-aminobutanoate = L-ectoine + H2O [RHEA:17281]
